# RNA biosynthesis > RNA polymerase II-dependent transcription > transcription elongation > SPT6-IWS1 transcription elongation complex > component SPT6

Organism: Chenopodium quinoa
Source: MapMan bin assignment (PLAZA 5.0)

Genes assigned to this bin (3):
- AUR62021027
- LOC110682680 (transcription elongation factor SPT6-like)
- LOC110711799 (transcription elongation factor SPT6 homolog)

Identifier: 15.3.5.4.1
Parent bin: RNA biosynthesis > RNA polymerase II-dependent transcription > transcription elongation > SPT6-IWS1 transcription elongation complex
